MapMan bin: Photosynthesis > photophosphorylation > photosystem II > assembly > regulatory protein (Psb28)
Species: Lactuca sativa
Database: MapMan bin assignment (PLAZA 5.0)
Identifier: 1.1.1.3.9
Parent bin: Photosynthesis > photophosphorylation > photosystem II > assembly

Genes assigned to this bin (1):
- Lsat_1_v5_gn_5_181161
